Pyruvate fermentation to lactate in Thalassospira profundimaris

Class: Fermentation. Proteins placed by automatic annotation (unreviewed entries).

Sub-pathway: (S)-lactate from pyruvate
Step 1 of 1: L-lactate dehydrogenase (EC 1.1.1.27). Genes: ldh (TH30_04985, A0A367X2C1), ldh (TH25_10425, A0A367XDH4)
  (S)-lactate + NAD(+) = pyruvate + NADH + H(+) [RHEA:23444]
